# Carbohydrate metabolism > nucleotide sugar biosynthesis > UDP-N-acetylglucosamine biosynthesis > de novo biosynthesis > glucosamine 6-phosphate N-acetyltransferase

Organism: Avicennia marina
Source: MapMan bin assignment (PLAZA 5.0)

Genes assigned to this bin (1):
- MSTRG.19260

Identifier: 3.13.9.1.2
Parent bin: Carbohydrate metabolism > nucleotide sugar biosynthesis > UDP-N-acetylglucosamine biosynthesis > de novo biosynthesis
